Tetrahydrofolate interconversion in Brucella pseudogrignonensis

Class: One-carbon metabolism. Proteins placed by automatic annotation (unreviewed entries).

Member: glycine hydroxymethyltransferase (EC 2.1.2.1); D-alanine 2-hydroxymethyltransferase (EC 2.1.2.7). Genes: glyA (CEV34_2616, A0A1A9FKG7)
  (6R)-5,10-methylene-5,6,7,8-tetrahydrofolate + glycine + H2O = (6S)-5,6,7,8-tetrahydrofolate + L-serine [RHEA:15481]
  (6R)-5,10-methylene-5,6,7,8-tetrahydrofolate + D-alanine + H2O = 2-methylserine + (6S)-5,6,7,8-tetrahydrofolate [RHEA:10064]
Member: methylenetetrahydrofolate reductase (NADH) (EC 1.5.1.54); methylenetetrahydrofolate reductase [NAD(P)H] (EC 1.5.1.20). Genes: metF (CEV34_0479, A0A1A9FKJ5)
  (6S)-5-methyl-5,6,7,8-tetrahydrofolate + NAD(+) = (6R)-5,10-methylene-5,6,7,8-tetrahydrofolate + NADH + H(+) [RHEA:19821]
Member: methylenetetrahydrofolate dehydrogenase (NADP(+)) (EC 1.5.1.5); methenyltetrahydrofolate cyclohydrolase (EC 3.5.4.9). Genes: folD (CEV34_4575, A0A256G561)
  (6R)-5,10-methylene-5,6,7,8-tetrahydrofolate + NADP(+) = (6R)-5,10-methenyltetrahydrofolate + NADPH [RHEA:22812]
  (6R)-5,10-methenyltetrahydrofolate + H2O = (6R)-10-formyltetrahydrofolate + H(+) [RHEA:23700]
